Organism: Rattus norvegicus (translated from human by orthology)
Evidence: text mining, prediction, high-throughput screens or automatic expansion of pathway diagrams; not curated as such by hand

Text-mined or predicted regulation:
1. Transcription factors without a cited paper, each regulates transcription of [this gene product]: A0A8I5ZMQ8, Egr1, Ets1, Foxa1, Hnf4a, Mitf, Zfp263 [PAZAR, DoRothEA confidence D]; A6JDG0 [ReMap, DoRothEA confidence D]

Target: A6JYK5
Identifier: A6JYK5